Monoterpenoid biosynthesis in Kosakonia quasisacchari
Subsystem of 2529380.3 (emmamglass/ProbioticsAndWomensHealth), a genome-scale metabolic model of Kosakonia quasisacchari. It holds 4 reactions and 1 gene.
The model file names no subsystems; reactions are grouped by the subsystem or pathway that their identifiers have in BiGG, VMH, KEGG or MetaCyc, so a group may be only a fragment of its pathway.

- NADPH + O2 + H+ + Limonene → (-)-trans-Carveol + H2O + NADP in the cytosol. (-)-Limonene,NADPH:oxygen oxidoreductase (6-hydroxylating) (EC 1.14.13.48), encoded by ag:AAC25032.
- NADP + (-)-trans-Carveol ⇌ Carvol + NADPH + H+ in the cytosol. Carveol Dehydrogenase (EC 1.1.1.243), encoded by ag:AAC25032.
- NADPH + O2 + H+ + Limonene → Perillyl alcohol + H2O + NADP in the cytosol. (-)-Limonene,NADPH:oxygen oxidoreductase (7-hydroxylating) (EC 1.14.13.49), encoded by ag:AAC25032.
- H2O + Geranyldiphosphate ⇌ Fenchyl alcohol + PPi + H+ in the cytosol. Geranyl-Diphosphate Diphosphate-Lyase [Cyclizing, (-)-Endo-Fenchol-Forming] (EC 4.2.3.10), no gene assigned.